A KEGG organism pathway
Organism: Mariniflexile litorale (Prokaryotes > Bacteria > Bacteroidota > Mariniflexile)
Derived from the reference map by orthology, which does not show that the pathway is active here.
Only part of this genome's gene assignments is listed here.

[Reactions]
4-Fumarylacetoacetate => Fumarate + Acetoacetate. Acetoacetate + Fumarate <=> 4-Fumarylacetoacetate + H2O (R01364, EC 3.7.1.2). Catalysed by fumarylacetoacetase: fahA (QLS71_000050).
3-Vinylcatechol => 2-Hydroxy-6-oxoocta-2,4,7-trienoate. 3-Vinylcatechol + Oxygen <=> 2-Hydroxy-6-oxoocta-2,4,7-trienoate (R05404, EC 1.13.11.2). Catalysed by catechol 2,3-dioxygenase: QLS71_006380.

This pathway is Styrene degradation - Mariniflexile litorale.
KEGG pathway mlil00643
Class: Metabolism > Xenobiotics biodegradation and metabolism
